Organism: Kribbella qitaiheensis. Proteins placed by automatic annotation (unreviewed entries).

Sub-pathway: isopentenyl diphosphate from 1-deoxy-D-xylulose 5-phosphate
Step 1 of 6: 1-deoxy-D-xylulose-5-phosphate reductoisomerase (EC 1.1.1.267). Genes: dxr (F1D05_35500, A0A7G6X7M9)
  2-C-methyl-D-erythritol 4-phosphate + NADP(+) = 1-deoxy-D-xylulose 5-phosphate + NADPH + H(+) [RHEA:13717]
Step 2 of 6: 2-C-methyl-D-erythritol 4-phosphate cytidylyltransferase (EC 2.7.7.60). Genes: ispD (F1D05_25170, A0A7G6X2Y3)
  2-C-methyl-D-erythritol 4-phosphate + CTP + H(+) = 4-CDP-2-C-methyl-D-erythritol + diphosphate [RHEA:13429]
Step 3 of 6: 4-(cytidine 5'-diphospho)-2-C-methyl-D-erythritol kinase (EC 2.7.1.148). Genes: ispE (F1D05_12930, A0A7G6WXD6)
  4-CDP-2-C-methyl-D-erythritol + ATP = 4-CDP-2-C-methyl-D-erythritol 2-phosphate + ADP + H(+) [RHEA:18437]
Step 5 of 6: (E)-4-hydroxy-3-methylbut-2-enyl-diphosphate synthase (flavodoxin) (EC 1.17.7.3). Genes: ispG (F1D05_35510, A0A7G6X7N1)
  (2E)-4-hydroxy-3-methylbut-2-enyl diphosphate + oxidized [flavodoxin] + H2O + 2 H(+) = 2-C-methyl-D-erythritol 2,4-cyclic diphosphate + reduced [flavodoxin] [RHEA:43604]
Step 6 of 6: 4-hydroxy-3-methylbut-2-enyl diphosphate reductase (EC 1.17.7.4). Genes: ispH (F1D05_12110, A0A7G6WWZ6)
  isopentenyl diphosphate + 2 oxidized [2Fe-2S]-[ferredoxin] + H2O = (2E)-4-hydroxy-3-methylbut-2-enyl diphosphate + 2 reduced [2Fe-2S]-[ferredoxin] + 2 H(+) [RHEA:24488]
  dimethylallyl diphosphate + 2 oxidized [2Fe-2S]-[ferredoxin] + H2O = (2E)-4-hydroxy-3-methylbut-2-enyl diphosphate + 2 reduced [2Fe-2S]-[ferredoxin] + 2 H(+) [RHEA:24825]

Pathway: isopentenyl diphosphate biosynthesis via DXP pathway (isoprenoid biosynthesis) in Kribbella qitaiheensis.
